Fatty acid beta-oxidation in Aestuariibaculum sediminum

Class: Lipid metabolism. Proteins placed by automatic annotation (unreviewed entries).

Member: 3-hydroxyacyl-CoA dehydrogenase (EC 1.1.1.35). Genes: ICJ83_09295 (A0A8J6PZK6)
  a (3S)-3-hydroxyacyl-CoA + NAD(+) = a 3-oxoacyl-CoA + NADH + H(+) [RHEA:22432]
